MapMan bin: Polyamine metabolism > putrescine > synthesis > cytosolic pathway > ornithine decarboxylase
Species: Chondrus crispus
Database: MapMan bin assignment (Mercator4 X4, Ensembl Plants 39)
Identifier: 8.1.1.2.1
Parent bin: Polyamine metabolism > putrescine > synthesis > cytosolic pathway

Genes assigned to this bin (1):
- CHC_T00010074001 (Ornithine decarboxylase)
